RNA degradation - Psychrobacillus glaciei
KEGG pathway psyo03018
Organism: Psychrobacillus glaciei (Prokaryotes > Bacteria > Bacilli > Psychrobacillus)
Derived from the reference map by orthology, which does not show that the pathway is active here.
Class: Genetic Information Processing > Folding, sorting and degradation

## Genes
  PB01_14620: phosphopyruvate hydratase [K01689; EC 4.2.1.11]
  pnp (PB01_06900): polyribonucleotide nucleotidyltransferase [K00962; EC 2.7.7.8]
  rnr (PB01_14525): ribonuclease R [K12573; EC 3.1.13.1]
  PB01_01005: ATP-dependent helicase [K05592; EC 5.6.2.7]
  PB01_17925: ATP-dependent helicase [K05592; EC 5.6.2.7]
  recQ (PB01_00995): DNA helicase RecQ [K03654; EC 5.6.2.4]
  PB01_07440: ATP-dependent DNA helicase RecQ [K03654; EC 5.6.2.4]
  rho (PB01_03320): transcription termination factor Rho [K03628]
  rny (PB01_07010): ribonuclease Y [K18682; EC 3.1.-.-]
  PB01_05470: ribonuclease J [K12574; EC 3.1.-.-]
  PB01_09645: ribonuclease J [K12574; EC 3.1.-.-]
  PB01_06935: ribonuclease J [K12574; EC 3.1.-.-]
  pfkA (PB01_13050): 6-phosphofructokinase [K00850; EC 2.7.1.11]
  PB01_11985: molecular chaperone DnaK [K04043]
  groL (PB01_17445): chaperonin GroEL [K04077; EC 5.6.1.7]
  hfq (PB01_07125): RNA chaperone Hfq [K03666]
